Protein biosynthesis > translation initiation > Pre-Initiation Complex (PIC) module > eIF2 Met-tRNA binding factor activity > eIF2-alpha kinase co-activator (ILITHYIA/GCN1)
Dioscorea dumetorum, MapMan bin assignment (PLAZA 5.0)

Identifier: 17.4.1.2.6
Parent bin: Protein biosynthesis > translation initiation > Pre-Initiation Complex (PIC) module > eIF2 Met-tRNA binding factor activity

Genes assigned to this bin (1):
- DDU689G0243
